A KEGG organism pathway
Organism: Arsenicicoccus sp. oral taxon 190 (Prokaryotes > Bacteria > Actinomycetota > Arsenicicoccus)
Derived from the reference map by orthology, which does not show that the pathway is active here.

Genes
ADJ73_08020: DNA-directed RNA polymerase subunit beta [K03043; EC 2.7.7.6]
ADJ73_08025: DNA-directed RNA polymerase subunit beta' [K03046; EC 2.7.7.6]
ADJ73_08210: DNA-directed RNA polymerase subunit alpha [K03040; EC 2.7.7.6]
ADJ73_11275: DNA-directed RNA polymerase subunit omega [K03060; EC 2.7.7.6]

The pathway described above: RNA polymerase - Arsenicicoccus sp. oral taxon 190
KEGG pathway ars03020
Class: Genetic Information Processing > Transcription
